Organism: Bacillus taeanensis. Proteins placed by automatic annotation (unreviewed entries).

Sub-pathway: D-alanine from L-alanine
Step 1 of 1: alanine racemase (EC 5.1.1.1). Genes: alr (DS031_18790, A0A366XR35)
  L-alanine = D-alanine [RHEA:20249]

Pathway: D-alanine biosynthesis (amino-acid biosynthesis) in Bacillus taeanensis.
